A KEGG organism pathway
Organism: Echinops telfairi (small Madagascar hedgehog) (Eukaryotes > Animals > Mammals > other Eutheria)
The steps and any description are KEGG's general ones. This genome's genes are matched to them by orthology.

Reaction sequence 1
1) Propanoyl-CoA => (S)-Methylmalonyl-CoA. ATP + Propanoyl-CoA + HCO3- <=> ADP + Orthophosphate + (S)-Methylmalonyl-CoA (R01859, EC 6.4.1.3). Catalysed by propionyl-CoA carboxylase alpha subunit: PCCA (101659422); propionyl-CoA carboxylase beta subunit: PCCB (101658390), 101662874.
2) (S)-Methylmalonyl-CoA => (R)-Methylmalonyl-CoA. (R)-Methylmalonyl-CoA <=> (S)-Methylmalonyl-CoA (R02765, EC 5.1.99.1). Catalysed by methylmalonyl-CoA/ethylmalonyl-CoA epimerase: MCEE (101660963).
3) (R)-Methylmalonyl-CoA <=> Succinyl-CoA (R00833, EC 5.4.99.2). Catalysed by methylmalonyl-CoA mutase: MMUT (101647249).

Reaction sequence 2 (genes listed for only part of it)
1) D-Ribulose 1,5-bisphosphate => 2-Phosphoglycolate + 3-Phospho-D-glycerate. Reaction R03140. No gene is listed for this step.
2) 2-Phosphoglycolate => Glycolate. 2-Phosphoglycolate + H2O <=> Glycolate + Orthophosphate (R01334, EC 3.1.3.18). Catalysed by phosphoglycolate phosphatase: PGP (101660878).
3) Glycolate + Oxygen <=> Glyoxylate + Hydrogen peroxide (R00475, EC 1.1.3.15). Catalysed by (S)-2-hydroxy-acid oxidase: HAO2 (101644093), HAO1 (101648308).
4) Hydrogen peroxide => Oxygen. 2 Hydrogen peroxide <=> Oxygen + 2 H2O (R00009, EC 1.11.1.6). Catalysed by catalase: CAT (101653165).
5) From the product of step 3: Glyoxylate + L-Glutamate => 2-Oxoglutarate + Glycine. Glycine + 2-Oxoglutarate <=> Glyoxylate + L-Glutamate (R00372, EC 2.6.1.44). Catalysed by alanine-glyoxylate transaminase / (R)-3-amino-2-methylpropionate-pyruvate transaminase: AGXT2 (101663774); alanine-glyoxylate transaminase / serine-glyoxylate transaminase / serine-pyruvate transaminase: AGXT (101663497).
Alternative to step 5: Glyoxylate => Glycine. L-Alanine + Glyoxylate <=> Pyruvate + Glycine (R00369, EC 2.6.1.44). Catalysed by alanine-glyoxylate transaminase / (R)-3-amino-2-methylpropionate-pyruvate transaminase: AGXT2; alanine-glyoxylate transaminase / serine-glyoxylate transaminase / serine-pyruvate transaminase: AGXT.
6) Glycine => L-Serine. 5,10-Methylenetetrahydrofolate + Glycine + H2O <=> Tetrahydrofolate + L-Serine (R00945, EC 2.1.2.1). Catalysed by glycine hydroxymethyltransferase: SHMT1 (101646193), SHMT2 (101655206).
7) L-Serine + Glyoxylate <=> Hydroxypyruvate + Glycine (R00588, EC 2.6.1.45). Catalysed by alanine-glyoxylate transaminase / serine-glyoxylate transaminase / serine-pyruvate transaminase: AGXT.
8) Hydroxypyruvate => D-Glycerate. D-Glycerate + NAD+ <=> Hydroxypyruvate + NADH + H+ (R01388, EC 1.1.1.81). Catalysed by glyoxylate/hydroxypyruvate reductase: GRHPR (101658912). Alternatively: D-Glycerate + NADP+ <=> Hydroxypyruvate + NADPH + H+ (R01392, EC 1.1.1.79, 1.1.1.81). Catalysed by glyoxylate/hydroxypyruvate reductase: GRHPR.
9) D-Glycerate => 3-Phospho-D-glycerate. Reaction R01514. No gene is listed for this step.
10) From the product of step 7: Glycine => Ammonia. Glycine + Tetrahydrofolate + NAD+ <=> 5,10-Methylenetetrahydrofolate + Ammonia + CO2 + NADH + H+ (R01221, EC 1.4.1.27). Catalysed by glycine cleavage system P protein (glycine dehydrogenase): GLDC (101642048); dihydrolipoyl dehydrogenase: DLD (101646982); glycine cleavage system T protein (aminomethyltransferase): AMT (101663153).

Further reactions
Acetyl-CoA => Acetoacetyl-CoA. 2 Acetyl-CoA <=> CoA + Acetoacetyl-CoA (R00238, EC 2.3.1.9). Catalysed by acetyl-CoA C-acetyltransferase: ACAT1 (101649200), ACAT2 (101656465).
(2S)-Ethylmalonyl-CoA <=> (2R)-Ethylmalonyl-CoA (R09979, EC 5.1.99.1). Catalysed by methylmalonyl-CoA/ethylmalonyl-CoA epimerase: MCEE.
Citrate <=> cis-Aconitate. Citrate <=> cis-Aconitate + H2O (R01325, EC 4.2.1.3). Catalysed by aconitate hydratase: ACO2 (101649054), ACO1 (101663547).
cis-Aconitate <=> Isocitrate. Isocitrate <=> cis-Aconitate + H2O (R01900, EC 4.2.1.3). Catalysed by aconitate hydratase: ACO2, ACO1.
(S)-Malate <=> Oxaloacetate. (S)-Malate + NAD+ <=> Oxaloacetate + NADH + H+ (R00342, EC 1.1.1.37). Catalysed by malate dehydrogenase: MDH1 (101643101), 101645761; malate dehydrogenase: MDH2 (101646995), 105979463.
Glycolate <=> Glyoxylate. Glycolate + NADP+ <=> Glyoxylate + NADPH + H+ (R00465, EC 1.1.1.79). Catalysed by glyoxylate/hydroxypyruvate reductase: GRHPR.
L-Glutamate => L-Glutamine. ATP + L-Glutamate + Ammonia <=> ADP + Orthophosphate + L-Glutamine (R00253, EC 6.3.1.2). Catalysed by glutamine synthetase: GLUL (105978980).
Hydroxypyruvate <=> 2-Hydroxy-3-oxopropanoate (R01394, EC 5.3.1.22). Catalysed by hydroxypyruvate isomerase: HYI (101642635).
D-Glycerate => 2-Phospho-D-glycerate. D-Glycerate + ATP <=> 2-Phospho-D-glycerate + ADP (R08572, EC 2.7.1.165). Catalysed by glycerate 2-kinase: GLYCTK (101648317).
Acetate => Acetyl-CoA. ATP + Acetate + CoA <=> AMP + Diphosphate + Acetyl-CoA (R00235, EC 6.2.1.1). Catalysed by acetyl-CoA synthetase: ACSS1 (101653953), ACSS2 (101656851).
4-Hydroxy-2-oxoglutarate <=> Pyruvate + Glyoxylate (R00470, EC 4.1.3.16). Catalysed by 4-hydroxy-2-oxoglutarate aldolase: HOGA1 (101646656).
N-Formylderivatives => Formate. L-Formylkynurenine + H2O <=> Formate + L-Kynurenine (R01959, EC 3.5.1.9). Catalysed by arylformamidase: AFMID (101653794).

This pathway is Glyoxylate and dicarboxylate metabolism - Echinops telfairi (small Madagascar hedgehog).
KEGG pathway etf00630
Class: Metabolism > Carbohydrate metabolism

Modules complete in this genome
Propanoyl-CoA metabolism, propanoyl-CoA => succinyl-CoA (M00741)
Glycine cleavage system (M00621)
